Organism: Chlamydomonas reinhardtii
Source: MapMan bin assignment (MapMan 3, JGI v5.5)

Genes assigned to this bin (1):
- CHLRE_04g215050v5 (uncharacterized protein)

MapMan bin: secondary metabolism > isoprenoids > carotenoids > carotenoid beta ring hydroxylase;secondary metabolism > isoprenoids > carotenoids
Parent bin: secondary metabolism > isoprenoids > carotenoids > carotenoid beta ring hydroxylase;secondary metabolism > isoprenoids
